Organism: Fischerella muscicola CCMEE 5323. Proteins placed by automatic annotation (unreviewed entries).

Sub-pathway: GDP-L-fucose from GDP-alpha-D-mannose
Step 2 of 2: GDP-L-fucose synthase (EC 1.1.1.271). Genes: fcl (CEN44_14265, A0A2N6K239)
  GDP-beta-L-fucose + NADP(+) = GDP-4-dehydro-alpha-D-rhamnose + NADPH + H(+) [RHEA:18885]

Pathway: GDP-L-fucose biosynthesis via de novo pathway (nucleotide-sugar biosynthesis) in Fischerella muscicola CCMEE 5323.
